Glycosaminoglycan degradation in Thalassiosira pseudonana CCMP1335
Subsystem of Path2Models BMID000000140726, a genome-scale metabolic model of Thalassiosira pseudonana CCMP1335. It holds 1 reaction and 1 gene.
The model assigns no subsystems; reactions are grouped by the KEGG pathway of their KEGG reaction, so a group may be only a fragment of its pathway. Arrows are two-way because the pipeline did not curate directions.

1. MNXR36465_i, EC 3.2.1.-, 3.2.1.166
   H2O + Heparan sulfate <=> MNXM9267 + Heparan sulfate  (intracellular)
   Genes: THAPSDRAFT_bd1944